Protein export - Natronobacterium gregoryi
KEGG pathway nge03060
Organism: Natronobacterium gregoryi (Prokaryotes > Archaea > Methanobacteriota > Natronobacterium)
Genes are placed on KEGG's reference pathway by orthology. The organism may not use every step.
Class: Genetic Information Processing > Folding, sorting and degradation

The protein export is the active transport of proteins from the cytoplasm to the exterior of the cell, or to the periplasmic compartment in Gram-negative bacteria. The sec dependent pathway is the general protein export system that transports newly synthesized proteins into or across the cell membrane. The translocation channel is formed from a conserved trimeric membrane protein complex, called the Sec61/SecY complex. The twin-arginine translocation (Tat) pathway is another protein transport system that transports folded proteins in bacteria, archaea, and chloroplasts. Many Tat systems comprise three functionally different membrane proteins, TatA, TatB, and TatC, but TatA and TatE seem to have overlapping functions, with TatA having by far the more important role.

Genes:
* Natgr_0292: preprotein translocase, SecY subunit [K03076]
* Natgr_1019: preprotein translocase subunit SecD [K03072]
* Natgr_1018: preprotein translocase subunit SecF [K03074]
* Natgr_1557: signal recognition particle GTPase [K03106; EC 3.6.5.4]
* Natgr_1543: signal recognition particle-docking protein FtsY [K03110]
* Natgr_2218: protein translocase SEC61 complex gamma subunit, archaeal and eukaryotic [K07342]
* Natgr_3822: signal recognition particle 19 kDa protein [K03105]
* Natgr_0819: arsenite-activated ATPase ArsA [K01551; EC 7.3.2.7, 7.3.-.-]
* Natgr_1722: arsenite-activated ATPase ArsA [K01551; EC 7.3.2.7, 7.3.-.-]
* Natgr_2038: arsenite-activated ATPase ArsA [K01551; EC 7.3.2.7, 7.3.-.-]
* Natgr_3580: arsenite-activated ATPase ArsA [K01551; EC 7.3.2.7, 7.3.-.-]
* Natgr_0500: twin arginine-targeting protein translocase, TatA/E family [K03116]
* Natgr_1488: Sec-independent protein secretion pathway component TatC [K03118]
* Natgr_1489: Sec-independent protein secretion pathway component TatC [K03118]
* Natgr_1574: signal peptidase I [K13280; EC 3.4.21.89]
* Natgr_1593: signal peptidase I [K13280; EC 3.4.21.89]
* Natgr_1964: signal peptidase I [K13280; EC 3.4.21.89]
* Natgr_3395: signal peptidase I [K13280; EC 3.4.21.89]
